Amino acid metabolism > degradation > proline > delta-1-pyrroline-5-carboxylate dehydrogenase
Trochodendron aralioides, MapMan bin assignment (PLAZA 5.0)

Identifier: 4.2.3.2
Parent bin: Amino acid metabolism > degradation > proline

Genes assigned to this bin (1):
- TAR622G0396
